# RNA processing > mRNA sequestration > mRNA-binding regulatory factor (UBP1)

Organism: Petunia axillaris
Source: MapMan bin assignment (PLAZA 5.0)

Genes assigned to this bin (4):
Peaxi162Scf00207g01530, Peaxi162Scf00533g00077, Peaxi162Scf00928g00136, Peaxi162Scf00038g01947

Identifier: 16.8.3
Parent bin: RNA processing > mRNA sequestration
